# Predicted complex GPR27-HERPUD1-SYVN1-UNC50
Organism: Homo sapiens
Complex Portal accession: CPX-17220

Components:
1. HERPUD1 (Homocysteine-responsive endoplasmic reticulum-resident ubiquitin-like domain member 1 protein, UniProt Q15011)
2. UNC50 (Protein unc-50 homolog, UniProt Q53HI1)
3. SYVN1 (E3 ubiquitin-protein ligase synoviolin, UniProt Q86TM6)
4. GPR27 (Probable G protein-coupled receptor 27, UniProt Q9NS67)

hu.MAP: huMAP3_14541.1
Evidence: machine learning method evidence used in automatic assertion (ECO:0008004)